UDP-alpha-D-glucuronate biosynthesis in Rhizobium freirei PRF 81

Class: Nucleotide-sugar biosynthesis. Proteins placed by automatic annotation (unreviewed entries).

Sub-pathway: UDP-alpha-D-glucuronate from UDP-alpha-D-glucose
Step 1 of 1: UDP-glucose 6-dehydrogenase (EC 1.1.1.22). Genes: RHSP_82867 (N6U3I8)
  UDP-alpha-D-glucose + 2 NAD(+) + H2O = UDP-alpha-D-glucuronate + 2 NADH + 3 H(+) [RHEA:23596]
